L-tryptophan biosynthesis

Organism: Rosa multiflora
Source: RmultifloraCyc enzyme list, placed on PMN pathways by enzyme name (computationally predicted pathway/genome database)

Identifier: TRPSYN-PWY
Pathway class: L-tryptophan Biosynthesis
Linked pathways: L-serine -> L-serine biosynthesis I; L-glutamine -> L-glutamine biosynthesis I; 5-phospho-α-D-ribose 1-diphosphate -> PRPP biosynthesis
Evidence in the reference record: experimental

Summary (from the reference record of this pathway):
Tryptophan is an essential amino acid. It is synthesized by plants and microbes. The tryptophan biosynthesis pathway in plants is essentially the same as it occurs in microbes[PMID 7640526]. The primary role of the pathway in microbes is to supply tryptophan for protein biosynthesis. In contrast, plants also use the pathway to provide precursors for the synthesis of plant hormone auxin and plant secondary metabolites including glucosinolates and alkaloids. Like its counterpart in microbes, the plant enzyme, anthranilate synthase, catalyzing the first step of the pathway is feed-back regulated by the end product tryptophan[PMID 7972519]. Interestingly, naturally occurring feedback-insensitive anthranilate synthase has been reported in a few plants[PMID 9625706, 16989878]. Expression of the Arabidopsis anthranilate synthase genes is induced by wounding and pathogen infection[PMID 8400875]. The pathway occurs in the chloroplast[PMID 7890741].

Reactions in order:
1. chorismate + L-glutamine => H+ + anthranilate + L-glutamate + pyruvate (EC 4.1.3.27; ANTHRANSYN-RXN)
   enzyme: anthranilate synthase, encoded by RMU_SC0015680.1_G000001, RMU_SC0018709.1_G000002, RMU_SC0018709.1_G000003, RMU_SC0006282.1_G000030, RMU_SC0000753.1_G000008, RMU_SC0034986.1_G000001, RMU_SC0001949.1_G000032, RMU_SC0001949.1_G000033, RMU_SC0039066.1_G000001, RMU_SC0007743.1_G000006, RMU_SC0042660.1_G000001, RMU_SC0008140.1_G000006, RMU_SC0002501.1_G000003, RMU_SC0003000.1_G000002, RMU_SC0012055.1_G000001
2. anthranilate + 5-phospho-α-D-ribose 1-diphosphate => N-(5-phosphoribosyl)-anthranilate + diphosphate (EC 2.4.2.18; PRTRANS-RXN)
   enzyme: anthranilate phosphoribosyl transferase, encoded by RMU_SC0000596.1_G000078, RMU_SC0000759.1_G000013, RMU_SC0008040.1_G000013, RMU_CO8210552.1_G000001, RMU_SSC0000092.1_G000010, RMU_SC0013034.1_G000001
3. N-(5-phosphoribosyl)-anthranilate => 1-(2-carboxyphenylamino)-1-deoxy-D-ribulose 5-phosphate (EC 5.3.1.24; PRAISOM-RXN)
   enzyme: phosphoribosylanthranilate isomerase, encoded by RMU_SC0005656.1_G000005
4. H+ + 1-(2-carboxyphenylamino)-1-deoxy-D-ribulose 5-phosphate => (1S,2R)-1-C-(indol-3-yl)glycerol 3-phosphate + CO2 + H2O (EC 4.1.1.48; IGPSYN-RXN)
   enzyme: indole-3-glycerol phosphate synthase, encoded by RMU_SC0001475.1_G000007, RMU_CO8091832.1_G000001
5. (1S,2R)-1-C-(indol-3-yl)glycerol 3-phosphate => indole + D-glyceraldehyde 3-phosphate (EC 4.1.2.8; RXN0-2381)
   enzyme: indoleglycerol phosphate aldolase, encoded by RMU_SC0005376.1_G000002, RMU_SC0005416.1_G000042, RMU_SC0005917.1_G000003, RMU_SC0000579.1_G000008, RMU_SC0000607.1_G000042, RMU_SC0001181.1_G000005, RMU_SC0001474.1_G000007, RMU_SC0001474.1_G000008, RMU_SC0001474.1_G000015, RMU_SC0001527.1_G000067, RMU_SC0001850.1_G000026, RMU_SC0033924.1_G000001, RMU_SC0007627.1_G000011, RMU_SC0007627.1_G000012, RMU_SC0007627.1_G000013, RMU_SC0008712.1_G000012, RMU_SC0009268.1_G000017, RMU_CO8332575.1_G000001
6. L-serine + indole => L-tryptophan + H2O (EC 4.2.1.122; RXN0-2382)
   enzyme: tryptophan synthase, encoded by RMU_SC0005376.1_G000002, RMU_SC0005416.1_G000042, RMU_SC0005917.1_G000003, RMU_SC0000579.1_G000008, RMU_SC0000607.1_G000042, RMU_SC0001181.1_G000005, RMU_SC0001474.1_G000007, RMU_SC0001474.1_G000008, RMU_SC0001474.1_G000015, RMU_SC0001527.1_G000067, RMU_SC0001850.1_G000026, RMU_SC0033924.1_G000001, RMU_SC0007627.1_G000011, RMU_SC0007627.1_G000012, RMU_SC0007627.1_G000013, RMU_SC0008712.1_G000012, RMU_SC0009268.1_G000017, RMU_CO8332575.1_G000001

Genes (42): RMU_SC0015680.1_G000001, RMU_SC0018709.1_G000002, RMU_SC0018709.1_G000003, RMU_SC0006282.1_G000030, RMU_SC0000753.1_G000008, RMU_SC0034986.1_G000001, RMU_SC0001949.1_G000032, RMU_SC0001949.1_G000033, RMU_SC0039066.1_G000001, RMU_SC0007743.1_G000006, RMU_SC0042660.1_G000001, RMU_SC0008140.1_G000006, RMU_SC0002501.1_G000003, RMU_SC0003000.1_G000002, RMU_SC0012055.1_G000001, RMU_SC0000596.1_G000078, RMU_SC0000759.1_G000013, RMU_SC0008040.1_G000013, RMU_CO8210552.1_G000001, RMU_SSC0000092.1_G000010, RMU_SC0013034.1_G000001, RMU_SC0005656.1_G000005, RMU_SC0001475.1_G000007, RMU_CO8091832.1_G000001, RMU_SC0005376.1_G000002, RMU_SC0005416.1_G000042, RMU_SC0005917.1_G000003, RMU_SC0000579.1_G000008, RMU_SC0000607.1_G000042, RMU_SC0001181.1_G000005, RMU_SC0001474.1_G000007, RMU_SC0001474.1_G000008, RMU_SC0001474.1_G000015, RMU_SC0001527.1_G000067, RMU_SC0001850.1_G000026, RMU_SC0033924.1_G000001, RMU_SC0007627.1_G000011, RMU_SC0007627.1_G000012, RMU_SC0007627.1_G000013, RMU_SC0008712.1_G000012, RMU_SC0009268.1_G000017, RMU_CO8332575.1_G000001
